A KEGG organism pathway
Organism: Bilophila wadsworthia (Prokaryotes > Bacteria > Thermodesulfobacteriota > Bilophila)
The steps and any description are KEGG's general ones. This genome's genes are matched to them by orthology.
Only part of this genome's gene assignments is listed here.

Genes
* WCP94_002138: DNA primase DnaG [K02316; EC 2.7.7.101]
* WCP94_003542: DNA polymerase III alpha subunit [K02337; EC 2.7.7.7]

This pathway is DNA replication - Bilophila wadsworthia.
KEGG pathway bws03030
Class: Genetic Information Processing > Replication and repair

A complex network of interacting proteins and enzymes is required for DNA replication. Generally, DNA replication follows a multistep enzymatic pathway. At the DNA replication fork, a DNA helicase (DnaB or MCM complex) precedes the DNA synthetic machinery and unwinds the duplex parental DNA in cooperation with the SSB or RPA. On the leading strand, replication occurs continuously in a 5 to 3 direction, whereas on the lagging strand, DNA replication occurs discontinuously by synthesis and joining of short Okazaki fragments. In prokaryotes, the leading strand replication apparatus consists of a DNA polymerase (pol III core), a sliding clamp (beta), and a clamp loader (gamma delta complex). The DNA primase (DnaG) is needed to form RNA primers. Normally, during replication of the lagging-strand DNA template, an RNA primer is removed either by an RNase H or by the 5 to 3 exonuclease activity of DNA pol I, and the DNA ligase joins the Okazaki fragments. In eukaryotes, three DNA polymerases (alpha, delta, and epsilon) have been identified. DNA primase forms a permanent complex with DNA polymerase alpha. PCNA and RFC function as a clamp and a clamp loader. FEN 1 and RNase H1 remove the RNA from the Okazaki fragments and DNA ligase I joins the DNA.
